# RNA biosynthesis > DNA-dependent RNA polymerase (Pol) complexes > Pol II catalytic components > subunit 2

Organism: Elaeis guineensis
Source: MapMan bin assignment (PLAZA 5.0)

Genes assigned to this bin (1):
- p5.00_sc00083_p0049

Identifier: 15.1.2.2
Parent bin: RNA biosynthesis > DNA-dependent RNA polymerase (Pol) complexes > Pol II catalytic components
